XMP biosynthesis via de novo pathway in Paludibacter propionicigenes WB4

Class: Purine metabolism. Proteins placed by automatic annotation (unreviewed entries).

Sub-pathway: XMP from IMP
Step 1 of 1: IMP dehydrogenase (EC 1.1.1.205). Genes: guaB (Palpr_1884, E4T5M9)
  IMP + NAD(+) + H2O = XMP + NADH + H(+) [RHEA:11708]
